MapMan bin: RNA biosynthesis > RNA polymerase II-dependent transcription > transcription initiation > TFIIf basal transcription factor heterodimer
Species: Spirodela polyrhiza
Database: MapMan bin assignment (PLAZA 5.0)
Identifier: 15.3.3.4
Parent bin: RNA biosynthesis > RNA polymerase II-dependent transcription > transcription initiation
Child terms with annotated genes: RNA biosynthesis > RNA polymerase II-dependent transcription > transcription initiation > TFIIf basal transcription factor heterodimer > subunit alpha (1); RNA biosynthesis > RNA polymerase II-dependent transcription > transcription initiation > TFIIf basal transcription factor heterodimer > subunit beta (1)

RNA biosynthesis > RNA polymerase II-dependent transcription > transcription initiation > TFIIf basal transcription factor heterodimer > subunit alpha (1):
Spipo10G0027200

RNA biosynthesis > RNA polymerase II-dependent transcription > transcription initiation > TFIIf basal transcription factor heterodimer > subunit beta (1):
Spipo0G0085600
